A KEGG organism pathway
Organism: Methanosarcina hadiensis (Prokaryotes > Archaea > Methanobacteriota > Methanosarcina)
Projected from a reference pathway through KEGG orthologs, so not all of it need apply to this organism.
Only part of this genome's gene assignments is listed here.

## Reactions
* Iminoaspartate => Quinolinate. Quinolinate + 2 H2O + Orthophosphate <=> Iminoaspartate + Glycerone phosphate (R04292, EC 2.5.1.72). Catalysed by quinolinate synthase: nadA (RSJ42_01465), nadA (RSJ42_06320).
* Deamino-NAD+ => NAD+. ATP + Deamino-NAD+ + Ammonia <=> AMP + Diphosphate + NAD+ (R00189, EC 6.3.1.5). Catalysed by NAD+ synthase: nadE (RSJ42_12115).
* Succinate semialdehyde => Succinate. Succinate semialdehyde + NAD+ + H2O <=> Succinate + NADH + H+ (R00713, EC 1.2.1.16). Catalysed by succinate-semialdehyde dehydrogenase / glutarate-semialdehyde dehydrogenase: RSJ42_13505.
* Succinate semialdehyde => Succinate. Succinate semialdehyde + NADP+ + H2O <=> Succinate + NADPH + H+ (R00714, EC 1.2.1.16, 1.2.1.79). Catalysed by succinate-semialdehyde dehydrogenase / glutarate-semialdehyde dehydrogenase: RSJ42_13505.
* Nicotinate D-ribonucleotide <=> Nicotinate. Nicotinate D-ribonucleotide + Diphosphate + ADP + Orthophosphate <=> Nicotinate + 5-Phospho-alpha-D-ribose 1-diphosphate + ATP + H2O + H+ (R01724, EC 6.3.4.21). Catalysed by nicotinate phosphoribosyltransferase: pncB (RSJ42_04685).
* Nicotinate D-ribonucleotide => Nicotinate D-ribonucleoside. Nicotinate D-ribonucleotide + H2O <=> Nicotinate D-ribonucleoside + Orthophosphate (R03346, EC 3.1.3.5). Catalysed by 5'/3'-nucleotidase: surE (RSJ42_16395).
* Deamino-NAD+ => Nicotinate D-ribonucleotide. Deamino-NAD+ + H2O <=> AMP + Nicotinate D-ribonucleotide (R03004, EC 3.6.1.22). Catalysed by NAD+ diphosphatase: nudC (RSJ42_09655).
* NAD+ => Nicotinamide D-ribonucleotide. NAD+ + H2O <=> AMP + Nicotinamide D-ribonucleotide (R00103, EC 3.6.1.22). Catalysed by NAD+ diphosphatase: nudC.
* Nicotinamide D-ribonucleotide => Nicotinamide-beta-riboside. Nicotinamide D-ribonucleotide + H2O <=> Nicotinamide-beta-riboside + Orthophosphate (R02323, EC 3.1.3.5). Catalysed by 5'/3'-nucleotidase: surE.

Name of this pathway: Nicotinate and nicotinamide metabolism - Methanosarcina hadiensis
KEGG pathway mhab00760
Class: Metabolism > Metabolism of cofactors and vitamins
